# O-Antigen nucleotide sugar biosynthesis - Bartonella henselae Houston-1
KEGG pathway bhe00541
Organism: Bartonella henselae Houston-1 (Prokaryotes > Bacteria > Alphaproteobacteria > Bartonella)
Derived from the reference map by orthology, which does not show that the pathway is active here.
Class: Metabolism > Glycan biosynthesis and metabolism

Reactions:
- D-Glucose 1-phosphate <=> UDP-glucose. UTP + D-Glucose 1-phosphate <=> Diphosphate + UDP-glucose (R00289, EC 2.7.7.9). Catalysed by UTP--glucose-1-phosphate uridylyltransferase: galU (BH01750).
- N-Acetyl-alpha-D-glucosamine 1-phosphate => UDP-N-acetyl-alpha-D-glucosamine. UTP + N-Acetyl-alpha-D-glucosamine 1-phosphate <=> Diphosphate + UDP-N-acetyl-alpha-D-glucosamine (R00416, EC 2.7.7.23). Catalysed by bifunctional UDP-N-acetylglucosamine pyrophosphorylase / glucosamine-1-phosphate N-acetyltransferase: glmU (BH09930).
